One carbon pool by folate - Geobacillus subterraneus
KEGG pathway gsr00670
Organism: Geobacillus subterraneus (Prokaryotes > Bacteria > Bacilli > Geobacillus)
Genes are placed on KEGG's reference pathway by orthology. The organism may not use every step.
Class: Metabolism > Metabolism of cofactors and vitamins

C1-unit interconversion, prokaryotes (module M00140, partly present)
Step 1: Tetrahydrofolate <=> 5,10-Methylenetetrahydrofolate. 5,10-Methylenetetrahydrofolate + Glycine + H2O <=> Tetrahydrofolate + L-Serine (R00945, EC 2.1.2.1). Catalysed by glycine hydroxymethyltransferase: GS3922_16425.
Step 2: 5,10-Methylenetetrahydrofolate <=> 5,10-Methenyltetrahydrofolate. 5,10-Methylenetetrahydrofolate + NADP+ <=> 5,10-Methenyltetrahydrofolate + NADPH (R01220, EC 1.5.1.5). Catalysed by methylenetetrahydrofolate dehydrogenase (NADP+) / methenyltetrahydrofolate cyclohydrolase: GS3922_04175.
Step 3: 5,10-Methenyltetrahydrofolate <=> 10-Formyltetrahydrofolate. 5,10-Methenyltetrahydrofolate + H2O <=> 10-Formyltetrahydrofolate + H+ (R01655, EC 3.5.4.9). Catalysed by methylenetetrahydrofolate dehydrogenase (NADP+) / methenyltetrahydrofolate cyclohydrolase: GS3922_04175.
Step 4: 10-Formyltetrahydrofolate <=> Tetrahydrofolate. Reaction R00943. No gene is listed for this step.

Further reactions
  L-Cystathionine => L-Cysteine. L-Cystathionine + H2O <=> L-Cysteine + Ammonia + 2-Oxobutanoate (R01001, EC 4.4.1.1). Catalysed by cystathionine gamma-lyase / homocysteine desulfhydrase: GS3922_03475.
  L-Methionine => S-Adenosyl-L-methionine. Orthophosphate + Diphosphate + S-Adenosyl-L-methionine <=> ATP + L-Methionine + H2O (R00177, EC 2.5.1.6). Catalysed by S-adenosylmethionine synthetase: GS3922_02015.
  5-Methyltetrahydrofolate <=> Tetrahydrofolate. 5-Methyltetrahydrofolate + L-Homocysteine <=> Tetrahydrofolate + L-Methionine (R00946, EC 2.1.1.13). Catalysed by 5-methyltetrahydrofolate--homocysteine methyltransferase: GS3922_12365; methionine synthase / methylenetetrahydrofolate reductase (NADH): GS3922_12360.
  Tetrahydrofolate <=> 5,10-Methylenetetrahydrofolate. [Protein]-S8-aminomethyldihydrolipoyllysine + Tetrahydrofolate <=> Dihydrolipoylprotein + 5,10-Methylenetetrahydrofolate + Ammonia (R04125, EC 2.1.2.10). Catalysed by glycine cleavage system T protein (aminomethyltransferase): GS3922_04020.
  5,10-Methylenetetrahydrofolate <=> Dihydrofolate. dUMP + 5,10-Methylenetetrahydrofolate <=> Dihydrofolate + dTMP (R02101, EC 2.1.1.45). Catalysed by thymidylate synthase: GS3922_07625.
  Dihydrofolate <=> Tetrahydrofolate. Tetrahydrofolate + NAD+ <=> Dihydrofolate + NADH + H+ (R00936, EC 1.5.1.3). Catalysed by dihydrofolate reductase: GS3922_07630.
  Dihydrofolate <=> Tetrahydrofolate. Tetrahydrofolate + NADP+ <=> Dihydrofolate + NADPH + H+ (R00939, EC 1.5.1.3). Catalysed by dihydrofolate reductase: GS3922_07630.
  5,10-Methylenetetrahydrofolate => 5-Methyltetrahydrofolate. 5-Methyltetrahydrofolate + NAD+ <=> 5,10-Methylenetetrahydrofolate + NADH + H+ (R07168, EC 1.5.1.54). Catalysed by methionine synthase / methylenetetrahydrofolate reductase (NADH): GS3922_12360.
  5,10-Methenyltetrahydrofolate => Folinic acid. Folinic acid <=> 5,10-Methenyltetrahydrofolate + H2O (R02300, EC 2.1.2.10). Catalysed by glycine cleavage system T protein (aminomethyltransferase): GS3922_04020.
  Folinic acid => 5,10-Methenyltetrahydrofolate. ATP + Folinic acid + H+ <=> ADP + Orthophosphate + 5,10-Methenyltetrahydrofolate (R02301, EC 6.3.3.2). Catalysed by 5-formyltetrahydrofolate cyclo-ligase: GS3922_03895.
  5,10-Methenyltetrahydrofolate => Tetrahydrofolate. 5'-Phosphoribosylglycinamide + 5,10-Methenyltetrahydrofolate + H2O <=> 5'-Phosphoribosyl-N-formylglycinamide + Tetrahydrofolate (R04326, EC 2.1.2.2). Catalysed by phosphoribosylglycinamide formyltransferase 1: GS3922_14275.
  10-Formyltetrahydrofolate => Tetrahydrofolate. 10-Formyltetrahydrofolate + H2O <=> Formate + Tetrahydrofolate (R00944, EC 3.5.1.10). Catalysed by formyltetrahydrofolate deformylase: GS3922_07860.
  10-Formyltetrahydrofolate <=> Tetrahydrofolate. 10-Formyltetrahydrofolate + 5'-Phosphoribosylglycinamide <=> Tetrahydrofolate + 5'-Phosphoribosyl-N-formylglycinamide (R04325, EC 2.1.2.2). Catalysed by phosphoribosylglycinamide formyltransferase 1: GS3922_14275.
  10-Formyltetrahydrofolate <=> Tetrahydrofolate. 10-Formyltetrahydrofolate + 1-(5'-Phosphoribosyl)-5-amino-4-imidazolecarboxamide <=> Tetrahydrofolate + 1-(5'-Phosphoribosyl)-5-formamido-4-imidazolecarboxamide (R04560, EC 2.1.2.3). Catalysed by phosphoribosylaminoimidazolecarboxamide formyltransferase / IMP cyclohydrolase: purH (GS3922_14270).
  Folate => Tetrahydrofolate. Tetrahydrofolate + 2 NAD+ <=> Folate + 2 NADH + 2 H+ (R00937, EC 1.5.1.3). Catalysed by dihydrofolate reductase: GS3922_07630.
  Folate => Tetrahydrofolate. Tetrahydrofolate + 2 NADP+ <=> Folate + 2 NADPH + 2 H+ (R00940, EC 1.5.1.3). Catalysed by dihydrofolate reductase: GS3922_07630.
  Folate <=> Dihydrofolate. Dihydrofolate + NAD+ <=> Folate + NADH + H+ (R02235, EC 1.5.1.3). Catalysed by dihydrofolate reductase: GS3922_07630.
  Folate <=> Dihydrofolate. Dihydrofolate + NADP+ <=> Folate + NADPH + H+ (R02236, EC 1.5.1.3). Catalysed by dihydrofolate reductase: GS3922_07630.

Other genes on the map
  GS3922_04025: glycine dehydrogenase [K00282; EC 1.4.4.2]
  GS3922_04030: glycine dehydrogenase [K00283; EC 1.4.4.2]
  GS3922_04260: dihydrolipoamide dehydrogenase [K00382; EC 1.8.1.4]
  GS3922_11175: dihydrolipoamide dehydrogenase [K00382; EC 1.8.1.4]
  GS3922_01175: glycine cleavage system protein H [K02437]

Modules complete in this genome
  Glycine cleavage system (M00621)
